Pathway: Glycolysis / Gluconeogenesis - Yersinia aldovae
KEGG pathway yal00010
Organism: Yersinia aldovae (Prokaryotes > Bacteria > Enterobacteria > Yersinia)
Projected from a reference pathway through KEGG orthologs, so not all of it need apply to this organism.
Class: Metabolism > Carbohydrate metabolism

Glycolysis is the process of converting glucose into pyruvate and generating small amounts of ATP (energy) and NADH (reducing power). It is a central pathway that produces important precursor metabolites: six-carbon compounds of glucose-6P and fructose-6P and three-carbon compounds of glycerone-P, glyceraldehyde-3P, glycerate-3P, phosphoenolpyruvate, and pyruvate. Acetyl-CoA, another important precursor metabolite, is produced by oxidative decarboxylation of pyruvate. When the enzyme genes of this pathway are examined in completely sequenced genomes, the reaction steps of three-carbon compounds from glycerone-P to pyruvate form a conserved core module, which is found in almost all organisms and which sometimes contains operon structures in bacterial genomes. Gluconeogenesis is a synthesis pathway of glucose from noncarbohydrate precursors. It is essentially a reversal of glycolysis with minor variations of alternative paths.

Glycolysis (Embden-Meyerhof pathway), glucose => pyruvate (module M00001, complete in this genome):
1. alpha-D-Glucose => alpha-D-Glucose 6-phosphate. ATP + alpha-D-Glucose <=> ADP + alpha-D-Glucose 6-phosphate (R01786, EC 2.7.1.2). Catalysed by glucokinase: glk (AT01_3662).
2. alpha-D-Glucose 6-phosphate <=> D-Fructose 6-phosphate (R13199, EC 5.3.1.9). Catalysed by glucose-6-phosphate isomerase: pgi (AT01_2145).
3. D-Fructose 6-phosphate => D-Fructose 1,6-bisphosphate. ATP + D-Fructose 6-phosphate <=> ADP + D-Fructose 1,6-bisphosphate (R00756, EC 2.7.1.11). Catalysed by 6-phosphofructokinase 1: pfkA (AT01_2391); 6-phosphofructokinase 2: pfkB (AT01_3506).
4. D-Fructose 1,6-bisphosphate <=> Glycerone phosphate + D-Glyceraldehyde 3-phosphate (R01068, EC 4.1.2.13). Catalysed by fructose-bisphosphate aldolase, class II: fbaA (AT01_1734), kbaY (AT01_42).
5. Glycerone phosphate <=> D-Glyceraldehyde 3-phosphate. D-Glyceraldehyde 3-phosphate <=> Glycerone phosphate (R01015, EC 5.3.1.1). Catalysed by triosephosphate isomerase (TIM): tpiA (AT01_2389).
6. D-Glyceraldehyde 3-phosphate <=> 3-Phospho-D-glyceroyl phosphate. D-Glyceraldehyde 3-phosphate + Orthophosphate + NAD+ <=> 3-Phospho-D-glyceroyl phosphate + NADH + H+ (R01061, EC 1.2.1.12). Catalysed by glyceraldehyde 3-phosphate dehydrogenase (phosphorylating): gap (AT01_545).
7. 3-Phospho-D-glyceroyl phosphate <=> 3-Phospho-D-glycerate. ATP + 3-Phospho-D-glycerate <=> ADP + 3-Phospho-D-glyceroyl phosphate (R01512, EC 2.7.2.3). Catalysed by phosphoglycerate kinase: AT01_1735.
8. 3-Phospho-D-glycerate <=> 2-Phospho-D-glycerate. 2-Phospho-D-glycerate <=> 3-Phospho-D-glycerate (R01518, EC 5.4.2.11, 5.4.2.12). Catalysed by 2,3-bisphosphoglycerate-dependent phosphoglycerate mutase: gpmA (AT01_3829); 2,3-bisphosphoglycerate-independent phosphoglycerate mutase: gpmI (AT01_2403); 2,3-bisphosphoglycerate-dependent phosphoglycerate mutase: AT01_3114.
9. 2-Phospho-D-glycerate <=> Phosphoenolpyruvate. 2-Phospho-D-glycerate <=> Phosphoenolpyruvate + H2O (R00658, EC 4.2.1.11). Catalysed by enolase 1/2/3: eno (AT01_3275).
10. Phosphoenolpyruvate => Pyruvate. ATP + Pyruvate <=> ADP + Phosphoenolpyruvate (R00200, EC 2.7.1.40). Catalysed by pyruvate kinase: pyk (AT01_287), pyk (AT01_580).

Gluconeogenesis, oxaloacetate => fructose-6P (module M00003, complete in this genome):
1. Oxaloacetate => Phosphoenolpyruvate. ATP + Oxaloacetate <=> ADP + Phosphoenolpyruvate + CO2 (R00341, EC 4.1.1.49). Catalysed by phosphoenolpyruvate carboxykinase (ATP): pckA (AT01_2688).
2. Phosphoenolpyruvate <=> 2-Phospho-D-glycerate. Reaction R00658 (eno), as in step 9 of module M00001.
3. 2-Phospho-D-glycerate <=> 3-Phospho-D-glycerate. Reaction R01518 (gpmA, gpmI, AT01_3114), as in step 8 of module M00001.
4. 3-Phospho-D-glycerate <=> 3-Phospho-D-glyceroyl phosphate. Reaction R01512 (AT01_1735), as in step 7 of module M00001.
5. 3-Phospho-D-glyceroyl phosphate <=> D-Glyceraldehyde 3-phosphate. Reaction R01061 (gap), as in step 6 of module M00001.
6. D-Glyceraldehyde 3-phosphate <=> Glycerone phosphate. Reaction R01015 (tpiA), as in step 5 of module M00001.
7. Glycerone phosphate + D-Glyceraldehyde 3-phosphate <=> D-Fructose 1,6-bisphosphate. Reaction R01068 (fbaA, kbaY), as in step 4 of module M00001.
8. D-Fructose 1,6-bisphosphate => D-Fructose 6-phosphate. D-Fructose 1,6-bisphosphate + H2O <=> D-Fructose 6-phosphate + Orthophosphate (R00762, EC 3.1.3.11). Catalysed by fructose-1,6-bisphosphatase II: glpX (AT01_2384); fructose-1,6-bisphosphatase I: AT01_2944.

Pyruvate oxidation, pyruvate => acetyl-CoA (module M00307, complete in this genome):
1. Pyruvate + Thiamin diphosphate => 2-(alpha-Hydroxyethyl)thiamine diphosphate. Pyruvate + Thiamin diphosphate <=> 2-(alpha-Hydroxyethyl)thiamine diphosphate + CO2 (R00014, EC 1.2.4.1). Catalysed by pyruvate dehydrogenase E1 component: aceE (AT01_3225).
2. 2-(alpha-Hydroxyethyl)thiamine diphosphate + Enzyme N6-(lipoyl)lysine <=> [Dihydrolipoyllysine-residue acetyltransferase] S-acetyldihydrolipoyllysine + Thiamin diphosphate (R03270, EC 1.2.4.1). Catalysed by pyruvate dehydrogenase E1 component: aceE.
3. [Dihydrolipoyllysine-residue acetyltransferase] S-acetyldihydrolipoyllysine <=> Acetyl-CoA + Enzyme N6-(dihydrolipoyl)lysine. Acetyl-CoA + Enzyme N6-(dihydrolipoyl)lysine <=> CoA + [Dihydrolipoyllysine-residue acetyltransferase] S-acetyldihydrolipoyllysine (R02569, EC 2.3.1.12). Catalysed by pyruvate dehydrogenase E2 component (dihydrolipoyllysine-residue acetyltransferase): aceF (AT01_3226).
- Alternative to steps 1-3: Pyruvate => Acetyl-CoA. Pyruvate + CoA + NAD+ <=> Acetyl-CoA + CO2 + NADH + H+ (R00209, EC 1.2.1.104). Catalysed by pyruvate dehydrogenase E1 component: aceE; dihydrolipoyl dehydrogenase: AT01_2348, lpdA (AT01_3227); pyruvate dehydrogenase E2 component (dihydrolipoyllysine-residue acetyltransferase): aceF. Alternatively: 2 Reduced ferredoxin + Acetyl-CoA + CO2 + 2 H+ <=> 2 Oxidized ferredoxin + Pyruvate + CoA (R01196, EC 1.2.7.1). Catalysed by pyruvate-ferredoxin/flavodoxin oxidoreductase: nifJ (AT01_350). Alternatively: Pyruvate + CoA + Oxidized flavodoxin <=> Acetyl-CoA + CO2 + Reduced flavodoxin (R10866, EC 1.2.8.1). Catalysed by pyruvate-ferredoxin/flavodoxin oxidoreductase: nifJ.
4. Enzyme N6-(dihydrolipoyl)lysine <=> Enzyme N6-(lipoyl)lysine. Enzyme N6-(dihydrolipoyl)lysine + NAD+ <=> Enzyme N6-(lipoyl)lysine + NADH + H+ (R07618, EC 1.8.1.4). Catalysed by dihydrolipoyl dehydrogenase: AT01_2348, lpdA.

Further reactions:
- alpha-D-Glucose <=> beta-D-Glucose (R01602, EC 5.1.3.3). Catalysed by aldose 1-epimerase: galM (AT01_3831), AT01_43.
- beta-D-Glucose => beta-D-Glucose 6-phosphate. ATP + beta-D-Glucose <=> ADP + beta-D-Glucose 6-phosphate (R01600, EC 2.7.1.2). Catalysed by glucokinase: glk.
- alpha-D-Glucose 6-phosphate <=> beta-D-Glucose 6-phosphate (R02739, EC 5.1.3.15, 5.3.1.9). Catalysed by glucose-6-phosphate 1-epimerase: AT01_546; glucose-6-phosphate isomerase: pgi.
- alpha-D-Glucose 6-phosphate <=> beta-D-Fructose 6-phosphate (R02740, EC 5.3.1.9). Catalysed by glucose-6-phosphate isomerase: pgi.
- Pyruvate <=> Phosphoenolpyruvate. ATP + Pyruvate + H2O <=> AMP + Phosphoenolpyruvate + Orthophosphate (R00199, EC 2.7.9.2). Catalysed by pyruvate, water dikinase: ppsA (AT01_275).
- Acetate => Acetyl-CoA. ATP + Acetate + CoA <=> AMP + Diphosphate + Acetyl-CoA (R00235, EC 6.2.1.1). Catalysed by acetyl-CoA synthetase: acs (AT01_2836).
- Ethanol <=> Acetaldehyde. Ethanol + NAD+ <=> Acetaldehyde + NADH + H+ (R00754, EC 1.1.1.1). Catalysed by S-(hydroxymethyl)glutathione dehydrogenase / alcohol dehydrogenase: AT01_3930; acetaldehyde dehydrogenase / alcohol dehydrogenase: adhE (AT01_522); alcohol dehydrogenase: fucO (AT01_3101).
- D-Glucose 1-phosphate => alpha-D-Glucose. D-Glucose 1-phosphate + H2O <=> alpha-D-Glucose + Orthophosphate (R00947, EC 3.1.3.10). Catalysed by glucose-1-phosphatase: AT01_1225; glucose-1-phosphatase: yihX (AT01_2450).
- D-Glucose 1-phosphate <=> alpha-D-Glucose 6-phosphate (R00959, EC 5.4.2.2). Catalysed by phosphoglucomutase: pgm (AT01_3780).
- D-Glucose => alpha-D-Glucose 6-phosphate. Protein N(pi)-phospho-L-histidine + D-Glucose <=> Protein histidine + alpha-D-Glucose 6-phosphate (R02738, EC 2.7.1.199). Catalysed by sugar PTS system EIIA component: crr (AT01_3638); glucose PTS system EIICB or EIICBA component: ptsG (AT01_878); maltose/glucose PTS system EIICB component: AT01_443.
- Salicin => Salicin 6-phosphate. Protein N(pi)-phospho-L-histidine + Salicin <=> Protein histidine + Salicin 6-phosphate (R04394, EC 2.7.1.-). Catalysed by sugar PTS system EIIA component: crr.
- Salicin 6-phosphate => beta-D-Glucose 6-phosphate. Salicin 6-phosphate + H2O <=> Salicyl alcohol + beta-D-Glucose 6-phosphate (R05134, EC 3.2.1.86). Catalysed by 6-phospho-beta-glucosidase: AT01_2716; 6-phospho-beta-glucosidase: AT01_3450, AT01_454.
- Arbutin => Arbutin 6-phosphate. Protein N(pi)-phospho-L-histidine + Arbutin <=> Protein histidine + Arbutin 6-phosphate (R05132, EC 2.7.1.-). Catalysed by sugar PTS system EIIA component: crr.
- Arbutin 6-phosphate => beta-D-Glucose 6-phosphate. Arbutin 6-phosphate + H2O <=> Hydroquinone + beta-D-Glucose 6-phosphate (R05133, EC 3.2.1.86). Catalysed by 6-phospho-beta-glucosidase: AT01_2716; 6-phospho-beta-glucosidase: AT01_3450, AT01_454.

Compounds on the reference map, across all species:
Pyruvate; Acetyl-CoA; D-Glucose; Acetate; Oxaloacetate; Thiamin diphosphate; Phosphoenolpyruvate; Acetaldehyde; D-Fructose 6-phosphate; D-Glucose 1-phosphate; Glycerone phosphate; D-Glyceraldehyde 3-phosphate; (S)-Lactate; 3-Phospho-D-glycerate; beta-D-Glucose; 3-Phospho-D-glyceroyl phosphate; alpha-D-Glucose; D-Fructose 1,6-bisphosphate; Ethanol; 2-Phospho-D-glycerate; alpha-D-Glucose 6-phosphate; 2,3-Bisphospho-D-glycerate; beta-D-Glucose 6-phosphate; Salicin; 2-(alpha-Hydroxyethyl)thiamine diphosphate; Arbutin; Arbutin 6-phosphate; Salicin 6-phosphate; Enzyme N6-(lipoyl)lysine; Enzyme N6-(dihydrolipoyl)lysine; [Dihydrolipoyllysine-residue acetyltransferase] S-acetyldihydrolipoyllysine

Modules complete in this genome:
- Glycolysis, core module involving three-carbon compounds (M00002)
- Gluconeogenesis, oxaloacetate => fructose-6P (M00003)
- Glycolysis (Embden-Meyerhof pathway), glucose => pyruvate (M00001)
- Pyruvate oxidation, pyruvate => acetyl-CoA (M00307)

Related pathways:
- Citrate cycle (TCA cycle); Pentose phosphate pathway; Starch and sucrose metabolism; Pyruvate metabolism; Propanoate metabolism; Carbon fixation by Calvin cycle
